Organism: Ophiocordyceps unilateralis. Proteins placed by automatic annotation (unreviewed entries).

Sub-pathway: L-leucine from 3-methyl-2-oxobutanoate
Step 2 of 4: 3-isopropylmalate dehydratase (EC 4.2.1.33). Genes: XA68_12913 (A0A2A9PDR0)
  (2R,3S)-3-isopropylmalate = (2S)-2-isopropylmalate [RHEA:32287]
Step 3 of 4: 3-isopropylmalate dehydrogenase (EC 1.1.1.85). Genes: XA68_12705 (A0A2A9PNJ9)
  (2R,3S)-3-isopropylmalate + NAD(+) = 4-methyl-2-oxopentanoate + CO2 + NADH [RHEA:32271]

Pathway: L-leucine biosynthesis (amino-acid biosynthesis) in Ophiocordyceps unilateralis.
